Peptidyl-diphthamide biosynthesis in Grallaria varia

Class: Protein modification. Proteins placed by automatic annotation (unreviewed entries).

Member: diphthine--ammonia ligase (EC 6.3.1.14). Genes: Dph6 (GRAVAR_R14741, A0A7K8ZJP5)
  diphthine-[translation elongation factor 2] + NH4(+) + ATP = diphthamide-[translation elongation factor 2] + AMP + diphosphate + H(+) [RHEA:19753]
Member: 2-(3-amino-3-carboxypropyl)histidine synthase (EC 2.5.1.108). Genes: Dph1 (GRAVAR_R03097, A0A7K8ZNE3)
  L-histidyl-[translation elongation factor 2] + S-adenosyl-L-methionine = 2-[(3S)-amino-3-carboxypropyl]-L-histidyl-[translation elongation factor 2] + S-methyl-5'-thioadenosine + H(+) [RHEA:36783]
Member: diphthine methyl ester synthase (EC 2.1.1.314). Genes: Dph5 (GRAVAR_R08437, A0A7K8ZI05)
  2-[(3S)-amino-3-carboxypropyl]-L-histidyl-[translation elongation factor 2] + 4 S-adenosyl-L-methionine = diphthine methyl ester-[translation elongation factor 2] + 4 S-adenosyl-L-homocysteine + 3 H(+) [RHEA:42652]
Other members. Genes: Dph2 (GRAVAR_R02011, A0A7K9A1P7)
